# Biosynthesis of siderophore group nonribosomal peptides - Klebsiella pasteurii
KEGG pathway kpas01053
Organism: Klebsiella pasteurii (Prokaryotes > Bacteria > Enterobacteria > Klebsiella)
The steps and any description are KEGG's general ones. This genome's genes are matched to them by orthology.
Class: Metabolism > Metabolism of terpenoids and polyketides

Reactions
Chorismate <=> Isochorismate (R01717, EC 5.4.4.2). Catalysed by isochorismate synthase: entC (LUW96_14645); menaquinone-specific isochorismate synthase: menF (LUW96_26920).
Isochorismate => (2S,3S)-2,3-Dihydro-2,3-dihydroxybenzoate. Isochorismate + H2O <=> (2S,3S)-2,3-Dihydro-2,3-dihydroxybenzoate + Pyruvate (R03037, EC 3.3.2.1). Catalysed by bifunctional isochorismate lyase / aryl carrier protein: entB (LUW96_14655).
(2S,3S)-2,3-Dihydro-2,3-dihydroxybenzoate => 2,3-Dihydroxybenzoate. (2S,3S)-2,3-Dihydro-2,3-dihydroxybenzoate + NAD+ <=> 2,3-Dihydroxybenzoate + NADH + H+ (R01505, EC 1.3.1.28). Catalysed by 2,3-dihydro-2,3-dihydroxybenzoate dehydrogenase: entA (LUW96_14660), LUW96_21800.
2,3-Dihydroxybenzoate => Enterochelin. 6 ATP + 3 2,3-Dihydroxybenzoate + 3 L-Serine <=> Enterochelin + 6 AMP + 6 Diphosphate (R07644, EC 6.3.2.14). Catalysed by bifunctional isochorismate lyase / aryl carrier protein: entB; enterobactin synthetase component D / holo-[acyl-carrier protein] synthase: entD (LUW96_14595); 2,3-dihydroxybenzoate---[aryl-carrier protein] ligase: entE (LUW96_14650); L-serine---[L-seryl-carrier protein] ligase: entF (LUW96_14615).
Isochorismate => Salicylate. Isochorismate <=> Salicylate + Pyruvate (R06602, EC 4.2.99.21). Catalysed by salicylate synthetase: LUW96_21165; isochorismate pyruvate lyase: LUW96_17460.

Other genes on the map
ybtE (LUW96_21210): yersiniabactin salicyl-AMP ligase [K04783; EC 6.3.2.-]
irp1 (LUW96_21195): yersiniabactin nonribosomal peptide/polyketide synthase [K04786]
entH (LUW96_14665): proofreading thioesterase EntH [K24147]
